A KEGG organism pathway
Organism: Salinicoccus halodurans (Prokaryotes > Bacteria > Bacilli > Salinicoccus)
Derived from the reference map by orthology, which does not show that the pathway is active here.

Genes:
- eno (AAT16_02790): enolase [K01689; EC 4.2.1.11]
- AAT16_05915: polynucleotide phosphorylase [K00962; EC 2.7.7.8]
- AAT16_02805: ribonuclease R [K12573; EC 3.1.13.1]
- AAT16_11575: RNA helicase [K05592; EC 5.6.2.7]
- AAT16_02505: ATP-dependent DNA helicase RecQ [K03654; EC 5.6.2.4]
- AAT16_11755: transcription termination factor Rho [K03628]
- AAT16_05970: ribonuclease [K18682; EC 3.1.-.-]
- AAT16_05120: ribonuclease J [K12574; EC 3.1.-.-]
- AAT16_05925: Zn-dependent hydrolase [K12574; EC 3.1.-.-]
- AAT16_08350: 6-phosphofructokinase [K00850; EC 2.7.1.11]
- dnaK (AAT16_06730): molecular chaperone DnaK [K04043]
- groEL (AAT16_11400): molecular chaperone GroEL [K04077; EC 5.6.1.7]
- AAT16_06050: RNA-binding protein [K03666]
- AAT16_09580: polyphosphate kinase [K00937; EC 2.7.4.1]

The pathway described above: RNA degradation - Salinicoccus halodurans
KEGG pathway shv03018
Class: Genetic Information Processing > Folding, sorting and degradation

The correct processing, quality control and turnover of cellular RNA molecules are critical to many aspects in the expression of genetic information. In eukaryotes, two major pathways of mRNA decay exist and both pathways are initiated by poly(A) shortening of the mRNA. In the 5' to 3' pathway, this is followed by decapping which then permits the 5' to 3' exonucleolytic degradation of transcripts. In the 3' to 5' pathway, the exosome, a large multisubunit complex, plays a key role. The exosome exists in archaeal cells, too. In bacteria, endoribonuclease E, a key enzyme involved in RNA decay and processing, organizes a protein complex called degradosome. RNase E or R interacts with the phosphate-dependent exoribonuclease polynucleotide phosphorylase, DEAD-box helicases, and additional factors in the RNA-degrading complex.
